Organism: Pseudochrobactrum saccharolyticum. Proteins placed by automatic annotation (unreviewed entries).

Sub-pathway: protoheme from protoporphyrin-IX
Step 1 of 1: protoporphyrin ferrochelatase (EC 4.98.1.1); coproporphyrin ferrochelatase (EC 4.99.1.9). Genes: hemH (HNQ68_002900, A0A7W8AL54)
  heme b + 2 H(+) = protoporphyrin IX + Fe(2+) [RHEA:22584]
  Fe-coproporphyrin III + 2 H(+) = coproporphyrin III + Fe(2+) [RHEA:49572]

Pathway: protoheme biosynthesis (porphyrin-containing compound metabolism) in Pseudochrobactrum saccharolyticum.
